Galactose metabolism in Bremerella volcania

Class: Carbohydrate metabolism. Proteins placed by automatic annotation (unreviewed entries).

Member: UDP-glucose 4-epimerase (EC 5.1.3.2). Genes: galE (Pan97_14050, A0A518C595)
  UDP-alpha-D-glucose = UDP-alpha-D-galactose [RHEA:22168]
